Ubiquinone and other terpenoid-quinone biosynthesis - Polaromonas vacuolata
KEGG pathway pvac00130
Organism: Polaromonas vacuolata (Prokaryotes > Bacteria > Betaproteobacteria > Polaromonas)
Genes are placed on KEGG's reference pathway by orthology. The organism may not use every step.
Class: Metabolism > Metabolism of cofactors and vitamins

Ubiquinone biosynthesis, prokaryotes, chorismate (+ polyprenyl-PP) => ubiquinol (module M00117, partly present)
1) Chorismate <=> 4-Hydroxybenzoate. Reaction R01302. No gene is listed for this step.
2) 4-Hydroxybenzoate + all-trans-Polyprenyl diphosphate => 4-Hydroxy-3-polyprenylbenzoate. all-trans-Polyprenyl diphosphate + 4-Hydroxybenzoate <=> 4-Hydroxy-3-polyprenylbenzoate + Diphosphate (R05000, EC 2.5.1.39). Catalysed by 4-hydroxybenzoate polyprenyltransferase: ubiA (HC248_03205).
3) 4-Hydroxy-3-polyprenylbenzoate => 2-Polyprenylphenol. Reaction R04985. No gene is listed for this step.
4) 2-Polyprenylphenol => 2-Polyprenyl-6-hydroxyphenol. Reaction R08768. No gene is listed for this step.
5) 2-Polyprenyl-6-hydroxyphenol => 2-Polyprenyl-6-methoxyphenol. 2-Polyprenyl-6-hydroxyphenol + S-Adenosyl-L-methionine <=> 2-Polyprenyl-6-methoxyphenol + S-Adenosyl-L-homocysteine (R08769, EC 2.1.1.222). Catalysed by 2-polyprenyl-6-hydroxyphenyl methylase / 3-demethylubiquinone-9 3-methyltransferase: ubiG_1 (HC248_00829).
6) 2-Polyprenyl-6-methoxyphenol => 2-Methoxy-6-all-trans-polyprenyl-1,4-benzoquinol. Reaction R12658. No gene is listed for this step.
7) 2-Methoxy-6-all-trans-polyprenyl-1,4-benzoquinol => 5-Methoxy-2-methyl-3-(all-trans-polyprenyl)benzene-1,4-diol. S-Adenosyl-L-methionine + 2-Methoxy-6-all-trans-polyprenyl-1,4-benzoquinol <=> S-Adenosyl-L-homocysteine + 5-Methoxy-2-methyl-3-(all-trans-polyprenyl)benzene-1,4-diol (R09737, EC 2.1.1.201). Catalysed by demethylmenaquinone methyltransferase / 2-methoxy-6-polyprenyl-1,4-benzoquinol methylase: ubiE_1 (HC248_00545).
8) 5-Methoxy-2-methyl-3-(all-trans-polyprenyl)benzene-1,4-diol => 3-Demethylubiquinol. 5-Methoxy-2-methyl-3-(all-trans-polyprenyl)benzene-1,4-diol + Reduced acceptor + Oxygen <=> 3-Demethylubiquinol + Acceptor + H2O (R12067, EC 1.14.99.60). Catalysed by 3-demethoxyubiquinol 3-hydroxylase: coq7_1 (HC248_02961), coq7_2 (HC248_03368).
9) 3-Demethylubiquinol => Ubiquinol. S-Adenosyl-L-methionine + 3-Demethylubiquinol <=> S-Adenosyl-L-homocysteine + Ubiquinol (R12657, EC 2.1.1.64). Catalysed by 2-polyprenyl-6-hydroxyphenyl methylase / 3-demethylubiquinone-9 3-methyltransferase: ubiG_1.

Further reactions
- 1,4-Dihydroxy-2-naphthoyl-CoA => 1,4-Dihydroxy-2-naphthoate. 1,4-Dihydroxy-2-naphthoyl-CoA + H2O <=> 1,4-Dihydroxy-2-naphthoate + CoA (R07262, EC 3.1.2.28). Catalysed by 1,4-dihydroxy-2-naphthoyl-CoA hydrolase: HC248_00047.
- Demethylmenaquinol => Menaquinol. Demethylmenaquinol + S-Adenosyl-L-methionine <=> Menaquinol + S-Adenosyl-L-homocysteine (R09736, EC 2.1.1.163). Catalysed by demethylmenaquinone methyltransferase / 2-methoxy-6-polyprenyl-1,4-benzoquinol methylase: ubiE_1.
- Phylloquinone => Phylloquinol. Phylloquinone + NADH + H+ <=> Phylloquinol + NAD+ (R03816, EC 1.6.5.2). Catalysed by NAD(P)H dehydrogenase (quinone): fldP (HC248_01103).
- Links 2-Polyprenyl-3-methyl-6-methoxy-1,4-benzoquinone and 2-Polyprenyl-3-methyl-5-hydroxy-6-methoxy-1,4-benzoquinone. 2-Polyprenyl-3-methyl-6-methoxy-1,4-benzoquinone + Reduced acceptor + Oxygen <=> 2-Polyprenyl-3-methyl-5-hydroxy-6-methoxy-1,4-benzoquinone + Acceptor + H2O (R08775, EC 1.14.13.-). Catalysed by 3-demethoxyubiquinol 3-hydroxylase: coq7_1, coq7_2.
- Menaquinone => Menaquinol. Menaquinone + H+ + NADH <=> Menaquinol + NAD+ (R02964, EC 1.6.5.2). Catalysed by NAD(P)H dehydrogenase (quinone): fldP.
- 2-Polyprenyl-6-methoxy-1,4-benzoquinone + S-Adenosyl-L-methionine <=> 2-Polyprenyl-3-methyl-6-methoxy-1,4-benzoquinone + S-Adenosyl-L-homocysteine (R08774). Catalysed by demethylmenaquinone methyltransferase / 2-methoxy-6-polyprenyl-1,4-benzoquinol methylase: ubiE_1.
